beta-Lactam resistance - Fructilactobacillus ixorae
KEGG pathway fix01501
Organism: Fructilactobacillus ixorae (Prokaryotes > Bacteria > Bacilli > Fructilactobacillus)
Projected from a reference pathway through KEGG orthologs, so not all of it need apply to this organism.
Class: Human Diseases > Drug resistance: antimicrobial

Interactions and regulation (reference wiring, genes placed by orthology)
* Key: -> activation, -| inhibition, => induced expression, =| repressed expression, --- binding, -+- dissociation, ..> indirect effect, -/- lost interaction, ... state change.
* beta-Lactam antibiotics -| M8332_03465 [mrcA]; M8332_02955 [pbp2A]; M8332_05630 [abcA]
* beta-Lactam antibiotics -> M8332_05855 [oppA] group (M8332_05855 [oppA], M8332_05860 [oppB], M8332_05865 [oppC], M8332_05870 [oppD], M8332_05875 [oppF]) (indirect effect)

Genes
* M8332_05855: peptide ABC transporter substrate-binding protein [K15580]
* M8332_05860: ABC transporter permease [K15581]
* M8332_05865: ABC transporter permease [K15582]
* M8332_05870: ABC transporter ATP-binding protein [K15583]
* M8332_05875: ATP-binding cassette domain-containing protein [K10823]
* M8332_05630: ABC transporter ATP-binding protein/permease [K18104; EC 7.6.2.2]
* M8332_03465: penicillin-binding protein [K05366; EC 2.4.99.28, 3.4.16.4]
* M8332_02955: PBP1A family penicillin-binding protein [K12555; EC 2.4.99.28, 3.4.16.4]
